AGORA2 Clostridium sporosphaeroides DSM 1294: Drug metabolism
Organism: Clostridium sporosphaeroides DSM 1294
4 reactions and 3 genes.

reaction | equation | compartment | EC | gene rule | PMID
CAP_NR: Chloramphenicol Microbiota nitroreduction | Chloramphenicol + H+ + NADPH <=> H2O + NADP+ + Nitrosochloramphenicol | cytosol | - | 1121334.3.1273.peg or 1121334.3.1358.peg | -
CZP_NR: Clonazepam Microbiota nitroreduction | Clonazepam + 3 H+ + 3 NADPH <=> 7-Aminoclonazepam + 2 H2O + 3 NADP+ | cytosol | - | 1121334.3.1273.peg or 1121334.3.1358.peg | -
DFDCYTDD: Cytidine Deaminase (Gemcitabine) | Gemcitabine + H2O + H+ => 2,2-Difluorodeoxyuridine + Ammonium | cytosol | - | 1121334.3.2155.peg | -
NZP_NR: Nitrazepam Microbiota nitroreduction | 3 H+ + 3 NADPH + Nitrazepam, Benzalin, Neozepam <=> 7-Amino Nitrozepam + 2 H2O + 3 NADP+ | cytosol | - | 1121334.3.1273.peg or 1121334.3.1358.peg | -